Pathway: Cobalamin transport and metabolism - Leptotrichia alba
KEGG pathway lala04980
Organism: Leptotrichia alba (Prokaryotes > Bacteria > Fusobacteriota > Leptotrichia)
Genes are placed on KEGG's reference pathway by orthology. The organism may not use every step.
Only part of this genome's gene assignments is listed here.
Class: Organismal Systems > Digestive system

Genes
  metH (AB8B28_06790): 5-methyltetrahydrofolate--homocysteine methyltransferase [K00548; EC 2.1.1.13]
